L-valine biosynthesis in Ignavibacterium album JCM 16511

Class: Amino-acid biosynthesis. Proteins placed by automatic annotation (unreviewed entries).

Sub-pathway: L-valine from pyruvate
Step 4 of 4: branched-chain-amino-acid transaminase (EC 2.6.1.42). Genes: ilvE (IALB_0492, I0AGU7)
  L-isoleucine + 2-oxoglutarate = (S)-3-methyl-2-oxopentanoate + L-glutamate [RHEA:24801]
  L-valine + 2-oxoglutarate = 3-methyl-2-oxobutanoate + L-glutamate [RHEA:24813]
  L-leucine + 2-oxoglutarate = 4-methyl-2-oxopentanoate + L-glutamate [RHEA:18321]
